Adenosylcobalamin biosynthesis in Streptomyces sviceus ATCC 29083

Class: Cofactor biosynthesis. Proteins placed by automatic annotation (unreviewed entries).

Sub-pathway: cob(II)yrinate a,c-diamide from precorrin-2 (aerobic route)
Step 9 of 10: hydrogenobyrinic acid a,c-diamide synthase (glutamine-hydrolyzing) (EC 6.3.5.9). Genes: cobB (SSEG_10327, B5I8M2)
  hydrogenobyrinate + 2 L-glutamine + 2 ATP + 2 H2O = hydrogenobyrinate a,c-diamide + 2 L-glutamate + 2 ADP + 2 phosphate + 2 H(+) [RHEA:12544]

Sub-pathway: adenosylcobalamin from cob(II)yrinate a,c-diamide
Step 2 of 7: corrinoid adenosyltransferase (EC 2.5.1.17). Genes: SSEG_00683 (B5HMP8)
  2 cob(II)yrinate a,c diamide + reduced [electron-transfer flavoprotein] + 2 ATP = 2 adenosylcob(III)yrinate a,c-diamide + 2 triphosphate + oxidized [electron-transfer flavoprotein] + 3 H(+) [RHEA:11528]
  2 cob(II)alamin + reduced [electron-transfer flavoprotein] + 2 ATP = 2 adenosylcob(III)alamin + 2 triphosphate + oxidized [electron-transfer flavoprotein] + 3 H(+) [RHEA:28671]
Step 7 of 7: adenosylcobinamide-GDP ribazoletransferase (EC 2.7.8.26). Genes: cobS (SSEG_10811, D6XAB5)
  alpha-ribazole 5'-phosphate + adenosylcob(III)inamide-GDP = adenosylcob(III)alamin 5'-phosphate + GMP + H(+) [RHEA:23560]
  alpha-ribazole + adenosylcob(III)inamide-GDP = adenosylcob(III)alamin + GMP + H(+) [RHEA:16049]

Not placed at a step:
Other members. Genes: SSEG_03723 (B5HWD8), SSEG_10328 (B5I8M3), SSEG_10330 (B5I8M7), SSEG_10706 (D6XCK3), cobD (SSEG_10762, D6XCQ5), cobQ (SSEG_10763, D6XCQ6), SSEG_10765 (D6XCQ8), SSEG_10766 (D6XCQ9)
